A KEGG organism pathway
Organism: Lactococcus sp. NH2-7C (Prokaryotes > Bacteria > Bacilli > Lactococcus)
Derived from the reference map by orthology, which does not show that the pathway is active here.
Only part of this genome's gene assignments is listed here.

## Reaction sequence 1 (genes listed for only part of it)
1) Acetyl-CoA <=> Acetoacetyl-CoA. 2 Acetyl-CoA <=> CoA + Acetoacetyl-CoA (R00238, EC 2.3.1.9). Catalysed by acetyl-CoA C-acetyltransferase: QJV49_04035.
2) Acetoacetyl-CoA + Acetyl-CoA => (S)-3-Hydroxy-3-methylglutaryl-CoA. Reaction R01978.
3) (S)-3-Hydroxy-3-methylglutaryl-CoA => (R)-Mevalonate. Reaction R02082.
4) (R)-Mevalonate => (R)-5-Phosphomevalonate. ATP + (R)-Mevalonate <=> ADP + (R)-5-Phosphomevalonate (R02245, EC 2.7.1.36). Catalysed by mevalonate kinase: mvk (QJV49_09760).
5) (R)-5-Phosphomevalonate => (R)-5-Diphosphomevalonate. Reaction R03245.
6) (R)-5-Diphosphomevalonate => Isopentenyl diphosphate. ATP + (R)-5-Diphosphomevalonate <=> ADP + Orthophosphate + Isopentenyl diphosphate + CO2 (R01121, EC 4.1.1.33). Catalysed by diphosphomevalonate decarboxylase: mvaD (QJV49_09765).
7) Isopentenyl diphosphate <=> Dimethylallyl diphosphate (R01123, EC 5.3.3.2). Catalysed by isopentenyl-diphosphate Delta-isomerase: fni (QJV49_09775).

The pathway described above: Terpenoid backbone biosynthesis - Lactococcus sp. NH2-7C
KEGG pathway lacn00900
Class: Metabolism > Metabolism of terpenoids and polyketides
